One subsystem of AGORA2 Pseudomonas putida DLL E4, a genome-scale metabolic model of Pseudomonas putida DLL E4, version 2.01: 122 reactions and 27 genes (part 1 of 2).
Reactions are grouped by the subsystem they have in other AGORA2 strains.

1. 3-hydroxyacyl-CoA dehydratase (3-hydroxyisobutyryl-CoA), EC 4.2.1.17
   2-Methylprop-2-enoyl-CoA + Water -> (S)-3-Hydroxyisobutyryl-CoA  (cytoplasm)
   Genes: Pseudomonas_putida_DLL_E4__.RAST.CDS.2169 or Pseudomonas_putida_DLL_E4__.RAST.CDS.2777 or Pseudomonas_putida_DLL_E4__.RAST.CDS.3648 or Pseudomonas_putida_DLL_E4__.RAST.CDS.2082 or Pseudomonas_putida_DLL_E4__.RAST.CDS.3642 or Pseudomonas_putida_DLL_E4__.RAST.CDS.4887
   MetaNetX MNXR32870

2. 2-Methylprop-2-enoyl-CoA (2-Methylbut-2-enoyl-CoA), EC 4.2.1.17
   2-methylcrotonoyl-CoA(4-) + Water <-> (2S,3S)-3-hydroxy-2-methylbutanoyl-CoA(4-)  (cytoplasm)
   Genes: Pseudomonas_putida_DLL_E4__.RAST.CDS.4887 or Pseudomonas_putida_DLL_E4__.RAST.CDS.2082 or Pseudomonas_putida_DLL_E4__.RAST.CDS.3642 or Pseudomonas_putida_DLL_E4__.RAST.CDS.2777 or Pseudomonas_putida_DLL_E4__.RAST.CDS.3648
   MetaNetX MNXR1873

3. 3-hydroxyacyl-CoA dehydrogenase (2-Methylacetoacetyl-CoA), EC 1.1.1.35
   (2S,3S)-3-hydroxy-2-methylbutanoyl-CoA(4-) + Nicotinamide adenine dinucleotide <-> 2-methylacetoacetyl-CoA(4-) + proton + Nicotinamide adenine dinucleotide - reduced  (cytoplasm)
   Genes: unknown gene and (Pseudomonas_putida_DLL_E4__.RAST.CDS.304 or Pseudomonas_putida_DLL_E4__.RAST.CDS.2082)
   MetaNetX MNXR2909

4. Fatty-Acid- Coenzyme A Ligase (Tetradecanoate), EC 6.2.1.3
   ATP + Coenzyme A + tetradecanoate (n-C14:0) -> AMP + Diphosphate + Tetradecanoyl-CoA (n-C14:0CoA)  (cytoplasm)
   Genes: Pseudomonas_putida_DLL_E4__.RAST.CDS.4579 or Pseudomonas_putida_DLL_E4__.RAST.CDS.4580 or Pseudomonas_putida_DLL_E4__.RAST.CDS.3364 or Pseudomonas_putida_DLL_E4__.RAST.CDS.4302 or Pseudomonas_putida_DLL_E4__.RAST.CDS.2473

5. C160 Fatty Acid Activation, EC 6.2.1.3
   ATP + Coenzyme A + Hexadecanoate (n-C16:0) -> AMP + Palmitoyl-CoA (n-C16:0CoA) + Diphosphate  (cytoplasm)
   Genes: Pseudomonas_putida_DLL_E4__.RAST.CDS.3364 or Pseudomonas_putida_DLL_E4__.RAST.CDS.4579 or Pseudomonas_putida_DLL_E4__.RAST.CDS.4580 or Pseudomonas_putida_DLL_E4__.RAST.CDS.2473 or Pseudomonas_putida_DLL_E4__.RAST.CDS.4302 or Pseudomonas_putida_DLL_E4__.RAST.CDS.4130

6. Fatty-Acid- Coenzyme A Ligase (Hexadecenoate)
   ATP + Coenzyme A + Hexadecenoate (n-C16:1) <-> AMP + Hexadecenoyl-CoA (n-C16:1CoA) + Diphosphate  (cytoplasm)
   Genes: Pseudomonas_putida_DLL_E4__.RAST.CDS.4580 or Pseudomonas_putida_DLL_E4__.RAST.CDS.4579 or Pseudomonas_putida_DLL_E4__.RAST.CDS.3364 or Pseudomonas_putida_DLL_E4__.RAST.CDS.4302 or Pseudomonas_putida_DLL_E4__.RAST.CDS.2473
   MetaNetX MNXR99156

7. C180 Fatty Acid Activation, EC 6.2.1.3
   ATP + Coenzyme A + octadecanoate (n-C18:0) -> AMP + Diphosphate + Stearoyl-CoA (n-C18:0CoA)  (cytoplasm)
   Genes: Pseudomonas_putida_DLL_E4__.RAST.CDS.4302 or Pseudomonas_putida_DLL_E4__.RAST.CDS.2473 or Pseudomonas_putida_DLL_E4__.RAST.CDS.4580 or Pseudomonas_putida_DLL_E4__.RAST.CDS.4579 or Pseudomonas_putida_DLL_E4__.RAST.CDS.3364

8. C181 Fatty Acid Activation, EC 6.2.1.3
   ATP + Coenzyme A + octadecenoate (n-C18:1) -> AMP + Octadecenoyl-CoA (n-C18:1CoA) + Diphosphate  (cytoplasm)
   Genes: Pseudomonas_putida_DLL_E4__.RAST.CDS.2473 or Pseudomonas_putida_DLL_E4__.RAST.CDS.4302 or Pseudomonas_putida_DLL_E4__.RAST.CDS.3364 or Pseudomonas_putida_DLL_E4__.RAST.CDS.4579 or Pseudomonas_putida_DLL_E4__.RAST.CDS.4580

9. fatty-acid--CoA ligase (ANTEISO15), EC 6.2.1.3
   ATP + Coenzyme A + Fatty acid (Anteiso-C15:0) <-> fa4coa,Anteiso-C15:0 CoA Anteisopentadecanoyl-CoA + AMP + Diphosphate  (cytoplasm)
   Genes: Pseudomonas_putida_DLL_E4__.RAST.CDS.4302 or Pseudomonas_putida_DLL_E4__.RAST.CDS.2473 or Pseudomonas_putida_DLL_E4__.RAST.CDS.4580 or Pseudomonas_putida_DLL_E4__.RAST.CDS.4579 or Pseudomonas_putida_DLL_E4__.RAST.CDS.3364
   MetaNetX MNXR27602

10. fatty-acid--CoA ligase (ANTEISO17), EC 6.2.1.3
   ATP + Coenzyme A + Fatty acid (Anteiso-C17:0) <-> fa12coa,Anteiso-C17:0 CoA Anteisoheptadecanoyl-CoA + AMP + Diphosphate  (cytoplasm)
   Genes: Pseudomonas_putida_DLL_E4__.RAST.CDS.4580 or Pseudomonas_putida_DLL_E4__.RAST.CDS.4579 or Pseudomonas_putida_DLL_E4__.RAST.CDS.3364 or Pseudomonas_putida_DLL_E4__.RAST.CDS.4302 or Pseudomonas_putida_DLL_E4__.RAST.CDS.2473
   MetaNetX MNXR27605

11. fatty-acid--CoA ligase (ISO14), EC 6.2.1.3
   ATP + Coenzyme A + Fatty acid (Iso-C14:0) <-> AMP + fa1coa,Iso-C14:0 CoA Isotetradecanoyl-CoA + Diphosphate  (cytoplasm)
   Genes: Pseudomonas_putida_DLL_E4__.RAST.CDS.4302 or Pseudomonas_putida_DLL_E4__.RAST.CDS.2473 or Pseudomonas_putida_DLL_E4__.RAST.CDS.4580 or Pseudomonas_putida_DLL_E4__.RAST.CDS.4579 or Pseudomonas_putida_DLL_E4__.RAST.CDS.3364
   MetaNetX MNXR27601

12. fatty-acid--CoA ligase (ISO15), EC 6.2.1.3
   ATP + Coenzyme A + Fatty acid (Iso-C15:0) <-> AMP + fa3coa,Iso-C15:0 CoA Isopentadecanoyl-CoA + Diphosphate  (cytoplasm)
   Genes: Pseudomonas_putida_DLL_E4__.RAST.CDS.2473 or Pseudomonas_putida_DLL_E4__.RAST.CDS.4302 or Pseudomonas_putida_DLL_E4__.RAST.CDS.3364 or Pseudomonas_putida_DLL_E4__.RAST.CDS.4580 or Pseudomonas_putida_DLL_E4__.RAST.CDS.4579
   MetaNetX MNXR27603

13. fatty-acid--CoA ligase (ISO16), EC 6.2.1.3
   ATP + Coenzyme A + Fatty acid (iso-C16:0) <-> AMP + fa6coa,Iso-C16:0 CoA Isohexadecanoyl-CoA + Diphosphate  (cytoplasm)
   Genes: Pseudomonas_putida_DLL_E4__.RAST.CDS.2473 or Pseudomonas_putida_DLL_E4__.RAST.CDS.4302 or Pseudomonas_putida_DLL_E4__.RAST.CDS.3364 or Pseudomonas_putida_DLL_E4__.RAST.CDS.4579 or Pseudomonas_putida_DLL_E4__.RAST.CDS.4580
   MetaNetX MNXR27604

14. fatty-acid--CoA ligase (ISO17), EC 6.2.1.3
   ATP + Coenzyme A + Fatty acid (Iso-C17:0) <-> AMP + fa11coa, Iso-C17:0 CoA Isoheptadecanoyl-CoA + Diphosphate  (cytoplasm)
   Genes: Pseudomonas_putida_DLL_E4__.RAST.CDS.4579 or Pseudomonas_putida_DLL_E4__.RAST.CDS.4580 or Pseudomonas_putida_DLL_E4__.RAST.CDS.3364 or Pseudomonas_putida_DLL_E4__.RAST.CDS.4302 or Pseudomonas_putida_DLL_E4__.RAST.CDS.2473
   MetaNetX MNXR27606

15. fatty-acid-CoA ligase (isovalerate), EC 6.2.1.3
   ATP + Coenzyme A + Isovalerate, 3-Methylbutanoate -> AMP + Isovaleryl-CoA + Diphosphate  (cytoplasm)

16. 3-hydroxyacyl-CoA dehydrogenase (acetoacetyl-CoA), EC 1.1.1.35
   Acetoacetyl-CoA + proton + Nicotinamide adenine dinucleotide - reduced <-> (S)-3-hydroxybutanoyl-CoA(4-) + Nicotinamide adenine dinucleotide  (cytoplasm)
   Genes: unknown gene and (Pseudomonas_putida_DLL_E4__.RAST.CDS.2082 or Pseudomonas_putida_DLL_E4__.RAST.CDS.304)
   MetaNetX MNXR2899

17. 3-hydroxyacyl-CoA dehydratase (3-hydroxybutanoyl-CoA), EC 4.2.1.17
   (S)-3-hydroxybutanoyl-CoA(4-) <-> crotonoyl-CoA(4-) + Water  (cytoplasm)
   Genes: Pseudomonas_putida_DLL_E4__.RAST.CDS.4887 or Pseudomonas_putida_DLL_E4__.RAST.CDS.3642 or Pseudomonas_putida_DLL_E4__.RAST.CDS.2082 or Pseudomonas_putida_DLL_E4__.RAST.CDS.3648 or Pseudomonas_putida_DLL_E4__.RAST.CDS.2777
   MetaNetX MNXR1863

18. 3-hydroxyacyl-CoA dehydrogenase (3-oxohexanoyl-CoA), EC 1.1.1.35
   3-Oxohexanoyl-CoA + proton + Nicotinamide adenine dinucleotide - reduced <-> (S)-3-Hydroxyhexanoyl-CoA + Nicotinamide adenine dinucleotide  (cytoplasm)
   Genes: unknown gene and (Pseudomonas_putida_DLL_E4__.RAST.CDS.2082 or Pseudomonas_putida_DLL_E4__.RAST.CDS.304)
   MetaNetX MNXR2901

19. 3-hydroxyacyl-CoA dehydrogenase (3-oxooctanoyl-CoA), EC 1.1.1.35
   3-Oxooctanoyl-CoA + proton + Nicotinamide adenine dinucleotide - reduced <-> (S)-3-Hydroxyoctanoyl-CoA + Nicotinamide adenine dinucleotide  (cytoplasm)
   Genes: unknown gene and (Pseudomonas_putida_DLL_E4__.RAST.CDS.304 or Pseudomonas_putida_DLL_E4__.RAST.CDS.2082)
   MetaNetX MNXR2902

20. 3-hydroxyacyl-CoA dehydratase (3-hydroxyoctanoyl-CoA), EC 4.2.1.17
   (S)-3-Hydroxyoctanoyl-CoA <-> Water + trans-Oct-2-enoyl-CoA  (cytoplasm)
   Genes: Pseudomonas_putida_DLL_E4__.RAST.CDS.3642 or Pseudomonas_putida_DLL_E4__.RAST.CDS.2082 or Pseudomonas_putida_DLL_E4__.RAST.CDS.3648 or Pseudomonas_putida_DLL_E4__.RAST.CDS.2777 or Pseudomonas_putida_DLL_E4__.RAST.CDS.4887
   MetaNetX MNXR1867

21. 3-hydroxyacyl-CoA dehydrogenase (3-oxodecanoyl-CoA), EC 1.1.1.35
   3-Oxodecanoyl-CoA + proton + Nicotinamide adenine dinucleotide - reduced <-> (S)-3-Hydroxydecanoyl-CoA + Nicotinamide adenine dinucleotide  (cytoplasm)
   Genes: unknown gene and (Pseudomonas_putida_DLL_E4__.RAST.CDS.2082 or Pseudomonas_putida_DLL_E4__.RAST.CDS.304)
   MetaNetX MNXR2903

22. 3-hydroxyacyl-CoA dehydratase (3-hydroxydecanoyl-CoA), EC 4.2.1.17
   (S)-3-Hydroxydecanoyl-CoA <-> trans-Dec-2-enoyl-CoA + Water  (cytoplasm)
   Genes: Pseudomonas_putida_DLL_E4__.RAST.CDS.3642 or Pseudomonas_putida_DLL_E4__.RAST.CDS.2082 or Pseudomonas_putida_DLL_E4__.RAST.CDS.3648 or Pseudomonas_putida_DLL_E4__.RAST.CDS.2777 or Pseudomonas_putida_DLL_E4__.RAST.CDS.4887
   MetaNetX MNXR1868

23. 3-hydroxyacyl-CoA dehydrogenase (3-oxododecanoyl-CoA), EC 1.1.1.35
   3-Oxododecanoyl-CoA + proton + Nicotinamide adenine dinucleotide - reduced <-> (S)-3-Hydroxydodecanoyl-CoA + Nicotinamide adenine dinucleotide  (cytoplasm)
   Genes: unknown gene and (Pseudomonas_putida_DLL_E4__.RAST.CDS.304 or Pseudomonas_putida_DLL_E4__.RAST.CDS.2082)
   MetaNetX MNXR2904

24. 3-hydroxyacyl-CoA dehydratase (3-hydroxydodecanoyl-CoA), EC 4.2.1.17
   (S)-3-Hydroxydodecanoyl-CoA <-> trans-Dodec-2-enoyl-CoA + Water  (cytoplasm)
   Genes: Pseudomonas_putida_DLL_E4__.RAST.CDS.3642 or Pseudomonas_putida_DLL_E4__.RAST.CDS.2082 or Pseudomonas_putida_DLL_E4__.RAST.CDS.3648 or Pseudomonas_putida_DLL_E4__.RAST.CDS.2777 or Pseudomonas_putida_DLL_E4__.RAST.CDS.4887
   MetaNetX MNXR1869

25. 3-hydroxyacyl-CoA dehydrogenase (3-oxotetradecanoyl-CoA), EC 1.1.1.35
   3-Oxotetradecanoyl-CoA + proton + Nicotinamide adenine dinucleotide - reduced <-> (S)-3-Hydroxytetradecanoyl-CoA + Nicotinamide adenine dinucleotide  (cytoplasm)
   Genes: unknown gene and (Pseudomonas_putida_DLL_E4__.RAST.CDS.304 or Pseudomonas_putida_DLL_E4__.RAST.CDS.2082)
   MetaNetX MNXR2905

26. 3-hydroxyacyl-CoA dehydratase (3-hydroxytetradecanoyl-CoA), EC 4.2.1.17
   (S)-3-Hydroxytetradecanoyl-CoA <-> Water + trans-Tetradec-2-enoyl-CoA  (cytoplasm)
   Genes: Pseudomonas_putida_DLL_E4__.RAST.CDS.2777 or Pseudomonas_putida_DLL_E4__.RAST.CDS.3648 or Pseudomonas_putida_DLL_E4__.RAST.CDS.2082 or Pseudomonas_putida_DLL_E4__.RAST.CDS.3642 or Pseudomonas_putida_DLL_E4__.RAST.CDS.4887
   MetaNetX MNXR1870

27. 3-hydroxyacyl-CoA dehydrogenase (3-oxohexadecanoyl-CoA), EC 1.1.1.35
   3-oxopalmitoyl-CoA(4-) + proton + Nicotinamide adenine dinucleotide - reduced <-> (S)-3-Hydroxyhexadecanoyl-CoA + Nicotinamide adenine dinucleotide  (cytoplasm)
   Genes: unknown gene and (Pseudomonas_putida_DLL_E4__.RAST.CDS.304 or Pseudomonas_putida_DLL_E4__.RAST.CDS.2082)
   MetaNetX MNXR2906

28. 3-hydroxyacyl-CoA dehydratase (3-hydroxyhexadecanoyl-CoA), EC 4.2.1.17
   (S)-3-Hydroxyhexadecanoyl-CoA <-> Water + trans-Hexadec-2-enoyl-CoA  (cytoplasm)
   Genes: Pseudomonas_putida_DLL_E4__.RAST.CDS.3648 or Pseudomonas_putida_DLL_E4__.RAST.CDS.2777 or Pseudomonas_putida_DLL_E4__.RAST.CDS.3642 or Pseudomonas_putida_DLL_E4__.RAST.CDS.2082 or Pseudomonas_putida_DLL_E4__.RAST.CDS.4887
   MetaNetX MNXR1871

29. 3-hydroxyadipyl-CoA dehydrogenase (NADH), EC 1.1.1.35
   (3S)-3-Hydroxyadipyl-CoA + Nicotinamide adenine dinucleotide -> proton + Nicotinamide adenine dinucleotide - reduced + 3-Oxoadipyl-CoA  (cytoplasm)
   Genes: unknown gene and (Pseudomonas_putida_DLL_E4__.RAST.CDS.2082 or Pseudomonas_putida_DLL_E4__.RAST.CDS.304)
   MetaNetX MNXR60328

30. 3-hydroxyacyl-[acyl-carrier-protein] dehydratase (n-C10:0), EC 4.2.1.59
   (R)-3-Hydroxydecanoyl-[acyl-carrier protein] -> Water + trans-Dec-2-enoyl-[acyl-carrier protein]  (cytoplasm)
   MetaNetX MNXR68167

31. enoyl-[acyl-carrier-protein] reductase (NADH) (n-C10:0), EC 1.3.1.9
   proton + Nicotinamide adenine dinucleotide - reduced + trans-Dec-2-enoyl-[acyl-carrier protein] -> Decanoyl-ACP (n-C10:0ACP) + Nicotinamide adenine dinucleotide  (cytoplasm)
   MetaNetX MNXR68768

32. 3-oxoacyl-[acyl-carrier-protein] synthase (n-C12:0), EC 2.3.1.41
   Decanoyl-ACP (n-C10:0ACP) + proton + Malonyl-[acyl-carrier protein] -> 3-Oxododecanoyl-[acyl-carrier protein] + acyl carrier protein + Carbon dioxide  (cytoplasm)
   Genes: (Pseudomonas_putida_DLL_E4__.RAST.CDS.4455 and Pseudomonas_putida_DLL_E4__.RAST.CDS.1923) or Pseudomonas_putida_DLL_E4__.RAST.CDS.4240
   MetaNetX MNXR81381

33. 3-oxoacyl-[acyl-carrier-protein] reductase (n-C12:0), EC 1.1.1.100
   3-Oxododecanoyl-[acyl-carrier protein] + proton + Nicotinamide adenine dinucleotide phosphate - reduced <-> (R)-3-Hydroxydodecanoyl-[acyl-carrier protein] + Nicotinamide adenine dinucleotide phosphate  (cytoplasm)
   Genes: Pseudomonas_putida_DLL_E4__.RAST.CDS.3743 or Pseudomonas_putida_DLL_E4__.RAST.CDS.2775 or Pseudomonas_putida_DLL_E4__.RAST.CDS.1921 or Pseudomonas_putida_DLL_E4__.RAST.CDS.4142 or Pseudomonas_putida_DLL_E4__.RAST.CDS.3722 or Pseudomonas_putida_DLL_E4__.RAST.CDS.5073 or Pseudomonas_putida_DLL_E4__.RAST.CDS.3958 or Pseudomonas_putida_DLL_E4__.RAST.CDS.607 or Pseudomonas_putida_DLL_E4__.RAST.CDS.2599 or Pseudomonas_putida_DLL_E4__.RAST.CDS.2427 or Pseudomonas_putida_DLL_E4__.RAST.CDS.2736
   MetaNetX MNXR68184

34. 3-hydroxyacyl-[acyl-carrier-protein] dehydratase (n-C12:0), EC 4.2.1.59
   (R)-3-Hydroxydodecanoyl-[acyl-carrier protein] -> Water + trans-Dodec-2-enoyl-[acyl-carrier protein]  (cytoplasm)
   MetaNetX MNXR68168

35. enoyl-[acyl-carrier-protein] reductase (NADH) (n-C12:0), EC 1.3.1.9
   proton + Nicotinamide adenine dinucleotide - reduced + trans-Dodec-2-enoyl-[acyl-carrier protein] -> Dodecanoyl-ACP (n-C12:0ACP) + Nicotinamide adenine dinucleotide  (cytoplasm)
   MetaNetX MNXR68770

36. 3-oxoacyl-[acyl-carrier-protein] synthase (n-C14:0), EC 2.3.1.41
   Dodecanoyl-ACP (n-C12:0ACP) + proton + Malonyl-[acyl-carrier protein] -> 3-Oxotetradecanoyl-[acyl-carrier protein] + acyl carrier protein + Carbon dioxide  (cytoplasm)
   Genes: (Pseudomonas_putida_DLL_E4__.RAST.CDS.4455 and Pseudomonas_putida_DLL_E4__.RAST.CDS.1923) or Pseudomonas_putida_DLL_E4__.RAST.CDS.4240
   MetaNetX MNXR81382

37. 3-oxoacyl-[acyl-carrier-protein] reductase (n-C14:0), EC 1.1.1.100
   3-Oxotetradecanoyl-[acyl-carrier protein] + proton + Nicotinamide adenine dinucleotide phosphate - reduced <-> (R)-3-Hydroxytetradecanoyl-[acyl-carrier protein] + Nicotinamide adenine dinucleotide phosphate  (cytoplasm)
   Genes: Pseudomonas_putida_DLL_E4__.RAST.CDS.3722 or Pseudomonas_putida_DLL_E4__.RAST.CDS.5073 or Pseudomonas_putida_DLL_E4__.RAST.CDS.3958 or Pseudomonas_putida_DLL_E4__.RAST.CDS.607 or Pseudomonas_putida_DLL_E4__.RAST.CDS.2599 or Pseudomonas_putida_DLL_E4__.RAST.CDS.2736 or Pseudomonas_putida_DLL_E4__.RAST.CDS.2427 or Pseudomonas_putida_DLL_E4__.RAST.CDS.2775 or Pseudomonas_putida_DLL_E4__.RAST.CDS.3743 or Pseudomonas_putida_DLL_E4__.RAST.CDS.1921 or Pseudomonas_putida_DLL_E4__.RAST.CDS.4142
   MetaNetX MNXR68185

38. 3-hydroxyacyl-[acyl-carrier-protein] dehydratase (n-C14:0), EC 4.2.1.59
   (R)-3-Hydroxytetradecanoyl-[acyl-carrier protein] -> Water + trans-Tetradec-2-enoyl-[acyl-carrier protein]  (cytoplasm)
   MetaNetX MNXR68170

39. enoyl-[acyl-carrier-protein] reductase (NADH) (n-C14:0), EC 1.3.1.9
   proton + Nicotinamide adenine dinucleotide - reduced + trans-Tetradec-2-enoyl-[acyl-carrier protein] -> Myristoyl-ACP (n-C14:0ACP) + Nicotinamide adenine dinucleotide  (cytoplasm)
   MetaNetX MNXR68773

40. 3-oxoacyl-[acyl-carrier-protein] synthase (n-C16:0), EC 2.3.1.41
   proton + Malonyl-[acyl-carrier protein] + Myristoyl-ACP (n-C14:0ACP) -> 3-Oxohexadecanoyl-[acyl-carrier protein] + acyl carrier protein + Carbon dioxide  (cytoplasm)
   Genes: (Pseudomonas_putida_DLL_E4__.RAST.CDS.1923 and Pseudomonas_putida_DLL_E4__.RAST.CDS.4455) or Pseudomonas_putida_DLL_E4__.RAST.CDS.4240
   MetaNetX MNXR81383

41. 3-oxoacyl-[acyl-carrier-protein] reductase (n-C16:0), EC 1.1.1.100
   3-Oxohexadecanoyl-[acyl-carrier protein] + proton + Nicotinamide adenine dinucleotide phosphate - reduced <-> R-3-hydroxypalmitoyl-[acyl-carrier protein] + Nicotinamide adenine dinucleotide phosphate  (cytoplasm)
   Genes: Pseudomonas_putida_DLL_E4__.RAST.CDS.3743 or Pseudomonas_putida_DLL_E4__.RAST.CDS.2775 or Pseudomonas_putida_DLL_E4__.RAST.CDS.4142 or Pseudomonas_putida_DLL_E4__.RAST.CDS.1921 or Pseudomonas_putida_DLL_E4__.RAST.CDS.607 or Pseudomonas_putida_DLL_E4__.RAST.CDS.2599 or Pseudomonas_putida_DLL_E4__.RAST.CDS.2427 or Pseudomonas_putida_DLL_E4__.RAST.CDS.2736 or Pseudomonas_putida_DLL_E4__.RAST.CDS.3722 or Pseudomonas_putida_DLL_E4__.RAST.CDS.5073 or Pseudomonas_putida_DLL_E4__.RAST.CDS.3958
   MetaNetX MNXR68186

42. 3-hydroxyacyl-[acyl-carrier-protein] dehydratase (n-C16:0), EC 4.2.1.59
   R-3-hydroxypalmitoyl-[acyl-carrier protein] -> Water + trans-Hexadec-2-enoyl-[acyl-carrier protein]  (cytoplasm)
   MetaNetX MNXR68172

43. enoyl-[acyl-carrier-protein] reductase (NADH) (n-C16:0), EC 1.3.1.9
   proton + Nicotinamide adenine dinucleotide - reduced + trans-Hexadec-2-enoyl-[acyl-carrier protein] -> Nicotinamide adenine dinucleotide + Palmitoyl-ACP (n-C16:0ACP)  (cytoplasm)
   MetaNetX MNXR74372

44. 3-oxoacyl-[acyl-carrier-protein] synthase (n-C18:0), EC 2.3.1.41
   proton + Malonyl-[acyl-carrier protein] + Palmitoyl-ACP (n-C16:0ACP) -> 3-Oxooctadecanoyl-[acyl-carrier protein] + acyl carrier protein + Carbon dioxide  (cytoplasm)
   Genes: Pseudomonas_putida_DLL_E4__.RAST.CDS.4455 and Pseudomonas_putida_DLL_E4__.RAST.CDS.1923
   MetaNetX MNXR79893

45. 3-oxoacyl-[acyl-carrier-protein] reductase (n-C18:0), EC 1.1.1.100
   3-Oxooctadecanoyl-[acyl-carrier protein] + proton + Nicotinamide adenine dinucleotide phosphate - reduced <-> (R)-3-Hydroxyoctadecanoyl-[acyl-carrier protein] + Nicotinamide adenine dinucleotide phosphate  (cytoplasm)
   Genes: Pseudomonas_putida_DLL_E4__.RAST.CDS.3958 or Pseudomonas_putida_DLL_E4__.RAST.CDS.5073 or Pseudomonas_putida_DLL_E4__.RAST.CDS.3722 or Pseudomonas_putida_DLL_E4__.RAST.CDS.2736 or Pseudomonas_putida_DLL_E4__.RAST.CDS.2427 or Pseudomonas_putida_DLL_E4__.RAST.CDS.607 or Pseudomonas_putida_DLL_E4__.RAST.CDS.2599 or Pseudomonas_putida_DLL_E4__.RAST.CDS.2775 or Pseudomonas_putida_DLL_E4__.RAST.CDS.3743 or Pseudomonas_putida_DLL_E4__.RAST.CDS.4142 or Pseudomonas_putida_DLL_E4__.RAST.CDS.1921
   MetaNetX MNXR27735

46. 3-hydroxyacyl-[acyl-carrier-protein] dehydratase (n-C18:0), EC 4.2.1.59
   (R)-3-Hydroxyoctadecanoyl-[acyl-carrier protein] -> Water + trans-octadec-2-enoyl-[acyl-carrier protein]  (cytoplasm)
   MetaNetX MNXR27736

47. enoyl-[acyl-carrier-protein] reductase (NADH) (n-C18:0), EC 1.3.1.9
   proton + Nicotinamide adenine dinucleotide - reduced + trans-octadec-2-enoyl-[acyl-carrier protein] -> Nicotinamide adenine dinucleotide + Octadecanoyl-ACP (n-C18:0ACP)  (cytoplasm)
   MetaNetX MNXR27738

48. Fatty-acyl-ACP synthase (n-C14:0ACP), reversed
   acyl carrier protein + Carbon dioxide + Water + Myristoyl-ACP (n-C14:0ACP) + 2 Nicotinamide adenine dinucleotide phosphate -> Dodecanoyl-ACP (n-C12:0ACP) + 3 proton + Malonyl-[acyl-carrier protein] + 2 Nicotinamide adenine dinucleotide phosphate - reduced  (cytoplasm)
   MetaNetX MNXR55397

49. 3-oxoacyl-[acyl-carrier-protein] synthase (n-C10:0), EC 2.3.1.41
   proton + Malonyl-[acyl-carrier protein] + Octanoyl-ACP (n-C8:0ACP) -> 3-Oxodecanoyl-[acyl-carrier protein] + acyl carrier protein + Carbon dioxide  (cytoplasm)
   Genes: (Pseudomonas_putida_DLL_E4__.RAST.CDS.4455 and Pseudomonas_putida_DLL_E4__.RAST.CDS.1923) or Pseudomonas_putida_DLL_E4__.RAST.CDS.4240
   MetaNetX MNXR81380

50. 3-oxoacyl-[acyl-carrier-protein] reductase (n-C10:0), EC 1.1.1.100
   3-Oxodecanoyl-[acyl-carrier protein] + proton + Nicotinamide adenine dinucleotide phosphate - reduced <-> (R)-3-Hydroxydecanoyl-[acyl-carrier protein] + Nicotinamide adenine dinucleotide phosphate  (cytoplasm)
   Genes: Pseudomonas_putida_DLL_E4__.RAST.CDS.4142 or Pseudomonas_putida_DLL_E4__.RAST.CDS.1921 or Pseudomonas_putida_DLL_E4__.RAST.CDS.3743 or Pseudomonas_putida_DLL_E4__.RAST.CDS.2775 or Pseudomonas_putida_DLL_E4__.RAST.CDS.3958 or Pseudomonas_putida_DLL_E4__.RAST.CDS.5073 or Pseudomonas_putida_DLL_E4__.RAST.CDS.3722 or Pseudomonas_putida_DLL_E4__.RAST.CDS.2427 or Pseudomonas_putida_DLL_E4__.RAST.CDS.2736 or Pseudomonas_putida_DLL_E4__.RAST.CDS.2599 or Pseudomonas_putida_DLL_E4__.RAST.CDS.607
   MetaNetX MNXR68183

51. 10-methyl-undecanoyl-ACPmalonyl-[acyl-carrier-protein] C-acyltransferase (decarboxylating), EC 2.3.1.41
   10-methyl-undecanoyl-ACP + proton + Malonyl-[acyl-carrier protein] -> 12-methyl-3-oxo-tridecanoyl-ACP + acyl carrier protein + Carbon dioxide  (cytoplasm)
   Genes: Pseudomonas_putida_DLL_E4__.RAST.CDS.4455 and Pseudomonas_putida_DLL_E4__.RAST.CDS.1923
   MetaNetX MNXR47572

52. 12-methyl-3-oxo-tridecanoyl-ACPNADP+ oxidoreductase, EC 1.1.1.100
   12-methyl-3-oxo-tridecanoyl-ACP + proton + Nicotinamide adenine dinucleotide phosphate - reduced <-> 12-methyl-3-hydroxy-tridecanoyl-ACP + Nicotinamide adenine dinucleotide phosphate  (cytoplasm)
   Genes: Pseudomonas_putida_DLL_E4__.RAST.CDS.3743 or Pseudomonas_putida_DLL_E4__.RAST.CDS.2775 or Pseudomonas_putida_DLL_E4__.RAST.CDS.4142 or Pseudomonas_putida_DLL_E4__.RAST.CDS.1921 or Pseudomonas_putida_DLL_E4__.RAST.CDS.3722 or Pseudomonas_putida_DLL_E4__.RAST.CDS.3958 or Pseudomonas_putida_DLL_E4__.RAST.CDS.5073 or Pseudomonas_putida_DLL_E4__.RAST.CDS.607 or Pseudomonas_putida_DLL_E4__.RAST.CDS.2599 or Pseudomonas_putida_DLL_E4__.RAST.CDS.2427 or Pseudomonas_putida_DLL_E4__.RAST.CDS.2736
   MetaNetX MNXR27700

53. 10-methyl-dodecanoyl-ACPmalonyl-[acyl-carrier-protein] C-acyltransferase (decarboxylating), EC 2.3.1.41
   10-methyl-dodecanoyl-ACP + proton + Malonyl-[acyl-carrier protein] -> 12-methyl-3-oxo-tetra-decanoyl-ACP + acyl carrier protein + Carbon dioxide  (cytoplasm)
   Genes: Pseudomonas_putida_DLL_E4__.RAST.CDS.1923 and Pseudomonas_putida_DLL_E4__.RAST.CDS.4455
   MetaNetX MNXR47558

54. 12-methyl-3-oxo-tetra-decanoyl-ACPNADP+ oxidoreductase, EC 1.1.1.100
   12-methyl-3-oxo-tetra-decanoyl-ACP + proton + Nicotinamide adenine dinucleotide phosphate - reduced <-> 12-methyl-3-hydroxy-tetra-decanoyl-ACP + Nicotinamide adenine dinucleotide phosphate  (cytoplasm)
   Genes: Pseudomonas_putida_DLL_E4__.RAST.CDS.2736 or Pseudomonas_putida_DLL_E4__.RAST.CDS.2427 or Pseudomonas_putida_DLL_E4__.RAST.CDS.2599 or Pseudomonas_putida_DLL_E4__.RAST.CDS.607 or Pseudomonas_putida_DLL_E4__.RAST.CDS.3958 or Pseudomonas_putida_DLL_E4__.RAST.CDS.5073 or Pseudomonas_putida_DLL_E4__.RAST.CDS.3722 or Pseudomonas_putida_DLL_E4__.RAST.CDS.1921 or Pseudomonas_putida_DLL_E4__.RAST.CDS.4142 or Pseudomonas_putida_DLL_E4__.RAST.CDS.3743 or Pseudomonas_putida_DLL_E4__.RAST.CDS.2775
   MetaNetX MNXR27650

55. 12-methyl-3-hydroxy-tetra-decanoyl-ACP hydro-lyase, EC 4.2.1.59
   12-methyl-3-hydroxy-tetra-decanoyl-ACP -> 12-methyl-trans-tetra-dec-2-enoyl-ACP + Water  (cytoplasm)
   MetaNetX MNXR27651

56. 12-methyl-trans-tetra-dec-2-enoyl-ACPNAD+ oxidoreductase (A-specific), EC 1.3.1.9
   12-methyl-trans-tetra-dec-2-enoyl-ACP + proton + Nicotinamide adenine dinucleotide - reduced -> 12-methyl-tetra-decanoyl-ACP + Nicotinamide adenine dinucleotide  (cytoplasm)
   MetaNetX MNXR27711

57. 12-methyl-tetra-decanoyl-ACPmalonyl-[acyl-carrier-protein] C-acyltransferase (decarboxylating), EC 2.3.1.41
   12-methyl-tetra-decanoyl-ACP + proton + Malonyl-[acyl-carrier protein] -> 14-methyl-3-oxo-hexa-decanoyl-ACP + acyl carrier protein + Carbon dioxide  (cytoplasm)
   Genes: Pseudomonas_putida_DLL_E4__.RAST.CDS.1923 and Pseudomonas_putida_DLL_E4__.RAST.CDS.4455
   MetaNetX MNXR47559

58. 14-methyl-3-oxo-hexa-decanoyl-ACPNADP+ oxidoreductase, EC 1.1.1.100
   14-methyl-3-oxo-hexa-decanoyl-ACP + proton + Nicotinamide adenine dinucleotide phosphate - reduced <-> 14-methyl-3-hydroxy-hexa-decanoyl-ACP + Nicotinamide adenine dinucleotide phosphate  (cytoplasm)
   Genes: Pseudomonas_putida_DLL_E4__.RAST.CDS.4142 or Pseudomonas_putida_DLL_E4__.RAST.CDS.1921 or Pseudomonas_putida_DLL_E4__.RAST.CDS.2775 or Pseudomonas_putida_DLL_E4__.RAST.CDS.3743 or Pseudomonas_putida_DLL_E4__.RAST.CDS.3722 or Pseudomonas_putida_DLL_E4__.RAST.CDS.5073 or Pseudomonas_putida_DLL_E4__.RAST.CDS.3958 or Pseudomonas_putida_DLL_E4__.RAST.CDS.2599 or Pseudomonas_putida_DLL_E4__.RAST.CDS.607 or Pseudomonas_putida_DLL_E4__.RAST.CDS.2736 or Pseudomonas_putida_DLL_E4__.RAST.CDS.2427
   MetaNetX MNXR27654

59. 14-methyl-3-hydroxy-hexa-decanoyl-ACP hydro-lyase, EC 4.2.1.59
   14-methyl-3-hydroxy-hexa-decanoyl-ACP -> 14-methyl-trans-hexa-dec-2-enoyl-ACP + Water  (cytoplasm)
   MetaNetX MNXR27655

60. 14mtpalm2eACP[c][e]:nad[c]P+ oxidoreductase (A-specific), EC 1.3.1.10
   14-methyl-trans-hexa-dec-2-enoyl-ACP + proton + Nicotinamide adenine dinucleotide phosphate - reduced -> 14-methyl-hexa-decanoyl-ACP + Nicotinamide adenine dinucleotide phosphate  (cytoplasm)
   MetaNetX MNXR27656

61. 11-methyl-dodecanoyl-ACPmalonyl-[acyl-carrier-protein] C-acyltransferase (decarboxylating), EC 2.3.1.41
   11-methyl-dodecanoyl-ACP + proton + Malonyl-[acyl-carrier protein] -> 13-methyl-3-oxo-tetra-decanoyl-ACP + acyl carrier protein + Carbon dioxide  (cytoplasm)
   Genes: Pseudomonas_putida_DLL_E4__.RAST.CDS.1923 and Pseudomonas_putida_DLL_E4__.RAST.CDS.4455
   MetaNetX MNXR47565

62. 13-methyl-3-oxo-tetra-decanoyl-ACPNADP+ oxidoreductase, EC 1.1.1.100
   13-methyl-3-oxo-tetra-decanoyl-ACP + proton + Nicotinamide adenine dinucleotide phosphate - reduced <-> 13-methyl-3-hydroxy-tetra-decanoyl-ACP + Nicotinamide adenine dinucleotide phosphate  (cytoplasm)
   Genes: Pseudomonas_putida_DLL_E4__.RAST.CDS.1921 or Pseudomonas_putida_DLL_E4__.RAST.CDS.4142 or Pseudomonas_putida_DLL_E4__.RAST.CDS.3743 or Pseudomonas_putida_DLL_E4__.RAST.CDS.2775 or Pseudomonas_putida_DLL_E4__.RAST.CDS.3958 or Pseudomonas_putida_DLL_E4__.RAST.CDS.5073 or Pseudomonas_putida_DLL_E4__.RAST.CDS.3722 or Pseudomonas_putida_DLL_E4__.RAST.CDS.2427 or Pseudomonas_putida_DLL_E4__.RAST.CDS.2736 or Pseudomonas_putida_DLL_E4__.RAST.CDS.2599 or Pseudomonas_putida_DLL_E4__.RAST.CDS.607
   MetaNetX MNXR27675

Subsystem: Fatty acid synthesis